Organism: Actinidia chinensis
Source: MapMan bin assignment (PLAZA 5.0)

Genes assigned to this bin (5):
Actinidia11238, Actinidia19738, Actinidia22621, Actinidia23269, Actinidia26531

MapMan bin: Lipid metabolism > galactolipid and sulfolipid biosynthesis > phosphatidate phosphatase
Identifier: 5.3.1
Parent bin: Lipid metabolism > galactolipid and sulfolipid biosynthesis
